Lipid metabolism > fatty acid biosynthesis > citrate shuttle > cytosolic NAD-dependent malate dehydrogenase
Eucalyptus grandis, MapMan bin assignment (PLAZA 5.0)

Identifier: 5.1.1.3
Parent bin: Lipid metabolism > fatty acid biosynthesis > citrate shuttle

Genes assigned to this bin (3):
- Eucgr.H03047
- LOC104446356 (malate dehydrogenase, cytoplasmic)
- Eucgr.E01599
